# Hbb-y
Organism: Mus musculus (translated from human by orthology)
Identifier: Q9CR49

Regulation collected from pathway and interaction resources:
Signalling regulators without a cited paper, each activates Hbb-y: Atf2, Jun [Wang]
Bcl11a (BCL11 transcription factor A) represses transcription of Hbb-y [ExTRI, GOA, Pavlidis2021, SIGNOR; PMID 19153051, 20395365, 20712774, 23576758, 29606353]
Gata1 (Erythroid transcription factor) represses transcription of Hbb-y [ExTRI, GEREDB, NTNU.Curated, SIGNOR, TRRUST, DoRothEA confidence D; PMID 20395365, 7882983, 8423810, 9553070]
Nfe2 induces transcription of Hbb-y [ExTRI, NTNU.Curated, SIGNOR, TRRUST, DoRothEA confidence D; PMID 16287851, 8423810, 8887635]
Sox6 (Transcription factor SOX-6) represses transcription of Hbb-y [ExTRI, NTNU.Curated, SIGNOR; PMID 16462943, 17309816, 20395365]
Satb1 induces transcription of Hbb-y [ExTRI, GEREDB, NTNU.Curated, TRRUST, DoRothEA confidence D; PMID 15618465, 22825848]
Yy1 (Transcriptional repressor protein YY1) represses transcription of Hbb-y [ExTRI, NTNU.Curated, TRRUST, DoRothEA confidence D; PMID 7882983, 9662337]
Chd4 (ATP-dependent chromatin remodeler CHD4) represses transcription of Hbb-y [GOA; PMID 33859416]
Creb1 (Cyclic AMP-responsive element-binding protein 1) induces transcription of Hbb-y [Pavlidis2021; PMID 19861239]
Jun (Transcription factor Jun) induces transcription of Hbb-y [Pavlidis2021; PMID 19861239]
Klf11 (Krueppel-like factor 11) induces transcription of Hbb-y [SIGNOR; PMID 10207080]
Klf2 (Krueppel-like factor 2) induces transcription of Hbb-y [GEREDB, SIGNOR; PMID 15947087]
Klf3 (Krueppel-like factor 3) induces transcription of Hbb-y [ExTRI, TRRUST, DoRothEA confidence D; PMID 12621553]
Sirt1 (NAD-dependent protein deacetylase sirtuin-1) represses transcription of Hbb-y [TRRUST; PMID 22328728]
Ybx3 (Y-box-binding protein 3) represses transcription of Hbb-y [ExTRI, HTRI, HTRIdb, NTNU.Curated; PMID 20636440]
Znf410 (Zinc finger protein 410) represses transcription of Hbb-y [GOA; PMID 33301730]
Binding partners, no direction known: Hba-a1 [HINT, HPRD, HuRI, IntAct, SPIKE; PMID 37006610, 881729, 9665850, 11159543, 32296183]; Hbb-y [HINT, HPRD; PMID 11514664, 11827978, 37006610]; Hbz [HuRI, IntAct; PMID 11159543, 32296183]; Smad5 [HPRD, SPIKE; PMID 15231748]